Protein ubiquitination in Camphora micrantha

Class: Protein modification. Proteins placed by automatic annotation (unreviewed entries).

Member: peptidylprolyl isomerase (EC 5.2.1.8). Genes: CKAN_00647200 (A0A3S3M6J2)
  [protein]-peptidylproline (omega=180) = [protein]-peptidylproline (omega=0) [RHEA:16237]
Other members. Genes: CKAN_00218000 (A0A3S3LYN6), CKAN_00243800 (A0A3S3LZ61), CKAN_00254200 (A0A3S3LZD3), CKAN_00103600 (A0A3S3M3X3), CKAN_00141800 (A0A3S3M4L8), CKAN_00778300 (A0A3S3M8Z8), CKAN_00788200 (A0A3S3M955), CKAN_00988800 (A0A3S3MCS9), CKAN_00002800 (A0A3S3MDL7), CKAN_00456400 (A0A3S3MGV1), CKAN_01220900 (A0A3S3MGW2), CKAN_00483200 (A0A3S3MHA0), CKAN_01257400 (A0A3S3MHE8), CKAN_00501400 (A0A3S3MMW7), CKAN_00533000 (A0A3S3MNG3), CKAN_01582900 (A0A3S3MNL0), CKAN_00561400 (A0A3S3MNZ3), CKAN_00851300 (A0A3S3MP60), CKAN_01387700 (A0A3S3MRZ1), CKAN_01770900 (A0A3S3MS24), CKAN_00714900 (A0A3S3MS39), CKAN_01401400 (A0A3S3MS83), CKAN_00745900 (A0A3S3MSQ6), CKAN_01443200 (A0A3S3MSZ2), CKAN_00295700 (A0A3S3MTL4), CKAN_00810300 (A0A3S3MU15), CKAN_01550600 (A0A3S3MUW9), CKAN_00464500 (A0A3S3MWL8), CKAN_01658200 (A0A3S3MWN0), CKAN_00968100 (A0A3S3MWS7), CKAN_01382300 (A0A3S3MYP7), CKAN_02307400 (A0A3S3N124), CKAN_01935400 (A0A3S3N174), CKAN_00788500 (A0A3S3N207), CKAN_01355800 (A0A3S3N3I8), CKAN_01384500 (A0A3S3N411), CKAN_02503200 (A0A3S3N4B2), CKAN_02125000 (A0A3S3N4C3), CKAN_01411400 (A0A3S3N4K6), CKAN_02182400 (A0A3S3N5A4), CKAN_01031800 (A0A3S3N684), CKAN_02644000 (A0A3S3N6Z4), CKAN_02647300 (A0A3S3N716), CKAN_01876900 (A0A3S3N7F2), CKAN_01905300 (A0A3S3N7Y8), CKAN_01638800 (A0A3S3N8P7), CKAN_01850100 (A0A3S3NCF5), CKAN_02605000 (A0A3S3NCI8), CKAN_02168100 (A0A3S3NCM7), CKAN_00561300 (A0A3S3NCT6), CKAN_02219000 (A0A3S3NDG7), CKAN_02661100 (A0A3S3NDK9), CKAN_02277200 (A0A3S3NEK8), CKAN_01999000 (A0A3S3NEV3), CKAN_00932400 (A0A3S3NJ33), CKAN_02254200 (A0A3S3NJC6), CKAN_02256400 (A0A3S3NJD6), CKAN_01002800 (A0A3S3NK49), CKAN_01031000 (A0A3S3NKK7), CKAN_02341000 (A0A3S3NKT7), CKAN_01099500 (A0A3S3NLR9), CKAN_00867200 (A0A3S3NLZ7), CKAN_02031500 (A0A3S3NNC9), CKAN_00222900 (A0A3S3NRS6), CKAN_02696300 (A0A3S3NS12), CKAN_00262300 (A0A3S3NSF2), CKAN_02312000 (A0A3S3NT79), CKAN_00344800 (A0A3S3NTR2), CKAN_02411600 (A0A3S3NUQ2), CKAN_01610600 (A0A3S3NV33), CKAN_02462300 (A0A3S3NVL6), CKAN_02465500 (A0A3S3NVP1), CKAN_01666700 (A0A3S3NW22), CKAN_00540600 (A0A3S3NX72), CKAN_00581600 (A0A3S3NXX5), CKAN_00708000 (A0A3S3NZY5), CKAN_02728500 (A0A3S3P036), CKAN_01956000 (A0A3S3P0J7), CKAN_02781300 (A0A3S3P0U7), CKAN_01084900 (A0A3S3P3J1), CKAN_01381500 (A0A3S3P7S9), CKAN_01411500 (A0A3S3P891), CKAN_01722300 (A0A3S3PDB9), CKAN_02396600 (A0A3S3PNN8), CKAN_02466600 (A0A3S3PPX8), CKAN_02507200 (A0A3S3PQL1), CKAN_00007700 (A0A3S3PSE7), CKAN_00256400 (A0A3S3PVI2), CKAN_00219800 (A0A3S3PVZ6), CKAN_00526800 (A0A3S3Q042), CKAN_00465100 (A0A3S3Q087), CKAN_00560300 (A0A3S3Q1W3), CKAN_00781300 (A0A3S3Q4J8), CKAN_00788700 (A0A3S3Q5X8), CKAN_00792200 (A0A3S3Q602), CKAN_00944300 (A0A3S3Q7I2), CKAN_01039500 (A0A3S3Q948), CKAN_01049600 (A0A3S3Q9C3), CKAN_01058900 (A0A3S3QAU0), CKAN_01167800 (A0A3S3QDF5), CKAN_01377500 (A0A3S3QH24), CKAN_01384300 (A0A3S3QH73), CKAN_01465400 (A0A3S3QIW6), CKAN_01690500 (A0A3S3QNG9), CKAN_01714300 (A0A3S3QQP1), CKAN_01855600 (A0A3S3QRU7), CKAN_02154800 (A0A3S3QZY7), CKAN_02257600 (A0A3S3R2C5), CKAN_02502000 (A0A3S3R5H2), CKAN_02500200 (A0A3S3R7K4), CKAN_02759800 (A0A3S3RB15), CKAN_02721400 (A0A3S3RCB8), CKAN_00136100 (A0A3S4N5R2), CKAN_00150100 (A0A3S4N652), CKAN_00465200 (A0A3S4NET2), CKAN_00560600 (A0A3S4NH06), CKAN_00677900 (A0A3S4NK24), CKAN_00760200 (A0A3S4NM90), CKAN_00857900 (A0A3S4NPS1), CKAN_01099100 (A0A3S4NVS4), CKAN_01412200 (A0A3S4P3S4), CKAN_01488600 (A0A3S4P5S4), CKAN_01494000 (A0A3S4P5X3), CKAN_02075900 (A0A3S4PK96), CKAN_02155000 (A0A3S4PM95), CKAN_02168000 (A0A3S4PMK8), CKAN_02214300 (A0A3S4PNR4), CKAN_02658400 (A0A3S4Q0I6), CKAN_00788100 (A0A3S5WGG3), CKAN_00897900 (A0A3S5WGM2), CKAN_00021600 (A0A443N0I7), CKAN_00042000 (A0A443N163), CKAN_00172100 (A0A443N4K2), CKAN_00180200 (A0A443N4S1), CKAN_00261700 (A0A443N6X5), CKAN_00345800 (A0A443N9B3), CKAN_00352500 (A0A443N9J5), CKAN_00442000 (A0A443NBX6), CKAN_00442600 (A0A443NBZ2), CKAN_00464600 (A0A443NCG2), CKAN_00520900 (A0A443NDZ8), CKAN_00554800 (A0A443NEZ6), CKAN_00649700 (A0A443NHI8), CKAN_00650600 (A0A443NHJ5), CKAN_00706600 (A0A443NJ45), CKAN_00715900 (A0A443NJB8), CKAN_00763900 (A0A443NKR9), CKAN_00788400 (A0A443NLC6), CKAN_00788300 (A0A443NLD4), CKAN_00788600 (A0A443NLE4), CKAN_00814000 (A0A443NLY1), CKAN_00924700 (A0A443NQ18), CKAN_00987500 (A0A443NRS9), CKAN_00992600 (A0A443NRX5), CKAN_01002000 (A0A443NS36), CKAN_01000000 (A0A443NS40), CKAN_01081100 (A0A443NU94), CKAN_01112200 (A0A443NV84), CKAN_01121400 (A0A443NVG4), CKAN_01207100 (A0A443NXQ9), CKAN_01241300 (A0A443NYU1), CKAN_01274500 (A0A443NZK3), CKAN_01288700 (A0A443NZY5), CKAN_01289500 (A0A443P000), CKAN_01317100 (A0A443P0Q7), CKAN_01321300 (A0A443P120), CKAN_01385800 (A0A443P2P1), CKAN_01470300 (A0A443P4X9), CKAN_01545400 (A0A443P711), CKAN_01547800 (A0A443P725), CKAN_01575800 (A0A443P7T2), CKAN_01621400 (A0A443P941), CKAN_01626700 (A0A443P9A8), CKAN_01633200 (A0A443P9D7), CKAN_01637600 (A0A443P9H7), CKAN_01658300 (A0A443PA53), CKAN_01778800 (A0A443PDC0), CKAN_01795900 (A0A443PDQ6), CKAN_01824300 (A0A443PEM2), CKAN_01845400 (A0A443PF54), CKAN_01896700 (A0A443PGJ8), CKAN_02015700 (A0A443PJR9), CKAN_02062600 (A0A443PL70), CKAN_02154900 (A0A443PNM1), CKAN_02163600 (A0A443PNW0), CKAN_02202000 (A0A443PPS9), CKAN_02203400 (A0A443PPY4), CKAN_02256500 (A0A443PRB4), CKAN_02477800 (A0A443PXD3), CKAN_02477700 (A0A443PXH7), CKAN_02499900 (A0A443PY05), CKAN_02517300 (A0A443PYG3), CKAN_02532800 (A0A443PYY7), CKAN_02583000 (A0A443Q076), CKAN_02627100 (A0A443Q1G6), CKAN_02647200 (A0A443Q205), CKAN_02649200 (A0A443Q225), CKAN_02662900 (A0A443Q2I9), CKAN_02721500 (A0A443Q406), CKAN_02731900 (A0A443Q4A7)
